One subsystem of EMBL GEMs Devosia crocina IPL20, a genome-scale metabolic model of Devosia crocina IPL20: 13 reactions and 19 genes.
The model file names no subsystems; reactions are grouped by the subsystem or pathway that their identifiers have in BiGG, VMH, KEGG or MetaCyc, so a group may be only a fragment of its pathway.

1. Aspartate kinase, EC 2.7.2.4
   L-Aspartate + ATP <=> 4-Phospho-L-aspartate + ADP  (cytosol)
   Genes: WP_092425396.1 or WP_092425701.1

2. Aspartate-semialdehyde dehydrogenase, EC 1.2.1.11
   L-Aspartate 4-semialdehyde + NADP+ + Phosphate <=> 4-Phospho-L-aspartate + H+ + NADPH  (cytosol)
   Genes: WP_092425786.1

3. L-allo-threonine dehydrogenase, EC 1.1.1.381
   L-Allo-threonine + NADP+ <=> L-2-Amino-3-oxobutanoate + H+ + NADPH  (cytosol)
   Genes: WP_092420918.1 or WP_092424385.1

4. Homoserine dehydrogenase (NADPH), EC 1.1.1.3
   L-Homoserine + NADP+ <=> L-Aspartate 4-semialdehyde + H+ + NADPH  (cytosol)
   Genes: WP_092424109.1

5. Dihydrodipicolinate synthase
   L-Aspartate 4-semialdehyde + Pyruvate => 2,3-Dihydrodipicolinate + H+ + 2 H2O  (cytosol)
   Genes: WP_092420849.1 or WP_092424199.1 or WP_092426998.1 or WP_092427276.1

6. Dihydrodipicolinate reductase (NADPH), EC 1.3.1.26
   2,3-Dihydrodipicolinate + H+ + NADPH => NADP+ + 2,3,4,5-Tetrahydrodipicolinate  (cytosol)
   Genes: WP_092426004.1

7. Tetrahydrodipicolinate succinylase, EC 2.3.1.117
   H2O + Succinyl-CoA + 2,3,4,5-Tetrahydrodipicolinate => CoA + N-Succinyl-2-L-amino-6-oxoheptanedioate  (cytosol)
   Genes: WP_092423827.1 or WP_092425065.1

8. Succinyldiaminopimelate transaminase, EC 2.6.1.17
   2-Oxoglutarate + N-Succinyl-LL-2,6-diaminoheptanedioate <=> L-Glutamate + N-Succinyl-2-L-amino-6-oxoheptanedioate  (cytosol)
   Genes: WP_092427193.1

9. Homoserine kinase, EC 2.7.1.39
   ATP + L-Homoserine => ADP + H+ + O-Phospho-L-homoserine  (cytosol)

10. Threonine synthase, EC 4.2.3.1
   H2O + O-Phospho-L-homoserine => Phosphate + L-Threonine  (cytosol)
   Genes: WP_092424884.1

11. Succinyl-diaminopimelate desuccinylase, EC 3.5.1.18
   H2O + N-Succinyl-LL-2,6-diaminoheptanedioate => LL-2,6-Diaminoheptanedioate + Succinate  (cytosol)
   Genes: WP_092425063.1

12. Diaminopimelate epimerase, EC 5.1.1.7
   LL-2,6-Diaminoheptanedioate <=> Meso-2,6-Diaminoheptanedioate  (cytosol)
   Genes: WP_092425846.1

13. Diaminopimelate decarboxylase, EC 4.1.1.20
   Meso-2,6-Diaminoheptanedioate + H+ => CO2 + L-Lysine  (cytosol)
   Genes: WP_092425482.1 or WP_092425631.1

Subsystem: Threonine and Lysine Metabolism